# Pantothenate and CoA biosynthesis - Streptomyces calvus
KEGG pathway sast00770
Organism: Streptomyces calvus (Prokaryotes > Bacteria > Actinomycetota > Streptomyces)
Projected from a reference pathway through KEGG orthologs, so not all of it need apply to this organism.
Class: Metabolism > Metabolism of cofactors and vitamins

Pantothenate biosynthesis, valine/L-aspartate => pantothenate (module M00119, complete in this genome)
1) L-Valine <=> 3-Methyl-2-oxobutanoic acid. L-Valine + 2-Oxoglutarate <=> 3-Methyl-2-oxobutanoic acid + L-Glutamate (R01214, EC 2.6.1.42). Catalysed by branched-chain amino acid aminotransferase: CD934_06650, CD934_09400, CD934_28025.
2) 3-Methyl-2-oxobutanoic acid => 2-Dehydropantoate. 5,10-Methylenetetrahydrofolate + 3-Methyl-2-oxobutanoic acid + H2O <=> Tetrahydrofolate + 2-Dehydropantoate (R01226, EC 2.1.2.11). Catalysed by 3-methyl-2-oxobutanoate hydroxymethyltransferase: panB (CD934_24290).
3) 2-Dehydropantoate <=> (R)-Pantoate. (R)-Pantoate + NADP+ <=> 2-Dehydropantoate + NADPH + H+ (R02472, EC 1.1.1.169). Catalysed by 2-dehydropantoate 2-reductase: CD934_04225, CD934_23425.
4) New starting compound: L-Aspartate => beta-Alanine. L-Aspartate <=> beta-Alanine + CO2 (R00489, EC 4.1.1.11). Catalysed by aspartate 1-decarboxylase: CD934_31215.
5) (R)-Pantoate + beta-Alanine => Pantothenate. ATP + (R)-Pantoate + beta-Alanine <=> AMP + Diphosphate + Pantothenate (R02473, EC 6.3.2.1). Catalysed by pantoate--beta-alanine ligase: CD934_16985.

Coenzyme A biosynthesis, pantothenate => CoA (module M00120, complete in this genome)
1) Pantothenate => D-4'-Phosphopantothenate. ATP + Pantothenate <=> ADP + D-4'-Phosphopantothenate (R03018, EC 2.7.1.33). Catalysed by type I pantothenate kinase: CD934_18750; type III pantothenate kinase: CD934_17000.
2) D-4'-Phosphopantothenate => (R)-4'-Phosphopantothenoyl-L-cysteine. CTP + D-4'-Phosphopantothenate + L-Cysteine <=> CMP + Diphosphate + (R)-4'-Phosphopantothenoyl-L-cysteine (R04231, EC 6.3.2.5). Catalysed by phosphopantothenoylcysteine decarboxylase / phosphopantothenate---cysteine ligase: CD934_28380.
3) (R)-4'-Phosphopantothenoyl-L-cysteine => Pantetheine 4'-phosphate. (R)-4'-Phosphopantothenoyl-L-cysteine <=> Pantetheine 4'-phosphate + CO2 (R03269, EC 4.1.1.36). Catalysed by phosphopantothenoylcysteine decarboxylase / phosphopantothenate---cysteine ligase: CD934_28380.
4) Pantetheine 4'-phosphate <=> Dephospho-CoA. ATP + Pantetheine 4'-phosphate <=> Diphosphate + Dephospho-CoA (R03035, EC 2.7.7.3). Catalysed by pantetheine-phosphate adenylyltransferase: CD934_09145.
5) Dephospho-CoA => CoA. ATP + Dephospho-CoA <=> ADP + CoA (R00130, EC 2.7.1.24). Catalysed by dephospho-CoA kinase: CD934_25555.

Further reactions
  3-Aminopropanal => beta-Alanine. 3-Aminopropanal + NAD+ + H2O <=> beta-Alanine + NADH + H+ (R00904, EC 1.2.1.3). Catalysed by aldehyde dehydrogenase (NAD+): CD934_12175, CD934_16800, CD934_27150.
  CoA + Apo-[acyl-carrier protein] => Acyl-carrier protein + Adenosine 3',5'-bisphosphate. CoA + Apo-[acyl-carrier protein] <=> Adenosine 3',5'-bisphosphate + Acyl-carrier protein (R01625, EC 2.7.8.7, 2.7.8.-). Catalysed by holo-[acyl-carrier protein] synthase: CD934_18760; enterobactin synthetase component D / holo-[acyl-carrier protein] synthase: CD934_03750; 4'-phosphopantetheinyl transferase: CD934_07200, CD934_09930.
  Acyl-carrier protein => Pantetheine 4'-phosphate + Apo-[acyl-carrier protein]. Acyl-carrier protein + H2O <=> Pantetheine 4'-phosphate + Apo-[acyl-carrier protein] (R01623, EC 3.1.4.14). Catalysed by [acyl-carrier-protein] phosphodiesterase: CD934_03755.
  Pyruvate => (S)-2-Acetolactate. (S)-2-Acetolactate + CO2 <=> 2 Pyruvate (R00226, EC 2.2.1.6). Catalysed by acetolactate synthase I/II/III large subunit: CD934_09455, CD934_21410; acetolactate synthase I/III small subunit: CD934_09450.
  (S)-2-Acetolactate => (R)-2,3-Dihydroxy-3-methylbutanoate. (R)-2,3-Dihydroxy-3-methylbutanoate + NADP+ <=> (S)-2-Acetolactate + NADPH + H+ (R04439, EC 1.1.1.86). Catalysed by ketol-acid reductoisomerase: CD934_09445.
  (R)-2,3-Dihydroxy-3-methylbutanoate => 3-Methyl-2-oxobutanoic acid. (R)-2,3-Dihydroxy-3-methylbutanoate <=> 3-Methyl-2-oxobutanoic acid + H2O (R04441, EC 4.2.1.9). Catalysed by dihydroxy-acid dehydratase: CD934_17155.
  5,6-Dihydrouracil => 3-Ureidopropionate. 5,6-Dihydrouracil + H2O <=> 3-Ureidopropionate (R02269, EC 3.5.2.2). Catalysed by dihydropyrimidinase: hydA (CD934_04830).
  3-Ureidopropionate => beta-Alanine. 3-Ureidopropionate + H2O <=> beta-Alanine + CO2 + Ammonia (R00905, EC 3.5.1.6). Catalysed by beta-ureidopropionase: CD934_04835, CD934_04850; beta-ureidopropionase / N-carbamoyl-L-amino-acid hydrolase: CD934_19990.
  Pantetheine => Pantetheine 4'-phosphate. ATP + Pantetheine <=> ADP + Pantetheine 4'-phosphate (R02971, EC 2.7.1.33). Catalysed by type I pantothenate kinase: CD934_18750; type III pantothenate kinase: CD934_17000.
  N-((R)-Pantothenoyl)-L-cysteine => (R)-4'-Phosphopantothenoyl-L-cysteine. ATP + N-((R)-Pantothenoyl)-L-cysteine <=> ADP + (R)-4'-Phosphopantothenoyl-L-cysteine (R04391, EC 2.7.1.33). Catalysed by type I pantothenate kinase: CD934_18750; type III pantothenate kinase: CD934_17000.

Other genes on the map
  /: holo-[acyl-carrier protein] synthase [EC:6.3.2.14 2.7.8.7]

Modules complete in this genome
  Valine/isoleucine biosynthesis, pyruvate => valine / 2-oxobutanoate => isoleucine (M00019)
  Pantothenate biosynthesis, valine/L-aspartate => pantothenate (M00119)
  Coenzyme A biosynthesis, pantothenate => CoA (M00120)
